A KEGG organism pathway
Organism: Hyperoodon ampullatus (northern bottlenose whale)
Genes are placed on KEGG's reference pathway by orthology. The organism may not use every step.
Only part of this genome's gene assignments is listed here.

Reactions:
L-Methionine => S-Adenosyl-L-methionine. Orthophosphate + Diphosphate + S-Adenosyl-L-methionine <=> ATP + L-Methionine + H2O (R00177, EC 2.5.1.6). Catalysed by S-adenosylmethionine synthetase: MAT2B (307051711), MAT1A (307057625).

The pathway described above: Biosynthesis of various plant secondary metabolites - Hyperoodon ampullatus (northern bottlenose whale)
KEGG pathway hamp00999
Class: Metabolism > Biosynthesis of other secondary metabolites
